16bestgem Heterosigma akashiwo: glycerol degradation to butanol
Organism: Heterosigma akashiwo
6 reactions and 45 genes.

1. 2-Phospho-D-glycerate hydro-lyase (2PGADEHYDRAT-RXN)
   2-phospho-D-glycerate <=> phosphoenolpyruvate + H2O  (cytosol)
   Genes: (H_akashiwo_Contig631_10_1 and H_akashiwo_Contig569_16_1) or (H_akashiwo_Contig18_70_1) or (H_akashiwo_Contig631_10_1 and H_akashiwo_Contig569_16_1 and H_akashiwo_Contig755_15_1) or (H_akashiwo_Contig792_3_1) or (H_akashiwo_Contig53_22_1)

2. ATP:pyruvate O2-phosphotransferase (PEPDEPHOS-RXN)
   H+ + phosphoenolpyruvate + ADP => pyruvate + ATP  (cytosol)
   Genes: (H_akashiwo_Contig71_27_1) or (H_akashiwo_Contig694_24_1) or (H_akashiwo_Contig61_38_1) or (H_akashiwo_Contig900_10_1)

3. phosphoglycerate mutase (3PGAREARR-RXN)
   2-phospho-D-glycerate <=> 3-phospho-D-glycerate  (cytosol)
   Genes: (H_akashiwo_Contig244_6_1) or (H_akashiwo_Contig732_4_1 and H_akashiwo_Contig2_3_2 and H_akashiwo_Contig9_42_1) or (H_akashiwo_Contig466_17_1 and H_akashiwo_Contig206_12_1 and H_akashiwo_Contig18_72_1) or (H_akashiwo_Contig2_192_1) or (H_akashiwo_Contig305_1_1 and H_akashiwo_Contig305_2_1) or (H_akashiwo_Contig2062_4_1 and H_akashiwo_Contig1629_12_1 and H_akashiwo_Contig1629_13_1 and H_akashiwo_Contig2_192_1) or (H_akashiwo_Contig1873_3_1) or (H_akashiwo_Contig406_8_1)

4. ATP:3-phospho-D-glycerate 1-phosphotransferase (PHOSGLYPHOS-RXN)
   3-phospho-D-glycerate + ATP <=> 3-phospho-D-glyceroyl phosphate + ADP  (cytosol)
   Genes: (H_akashiwo_Contig1483_3_1 and H_akashiwo_Contig1189_5_1) or (H_akashiwo_Contig91_17_1) or (H_akashiwo_Contig202_10_1) or (H_akashiwo_Contig3_78_1) or (H_akashiwo_Contig244_6_1) or (H_akashiwo_Contig3_76_1)

5. D-Glyceraldehyde-3-phosphate:NAD+ oxidoreductase(phosphorylating) (GAPOXNPHOSPHN-RXN)
   D-glyceraldehyde 3-phosphate + phosphate + NAD+ <=> H+ + 3-phospho-D-glyceroyl phosphate + NADH  (cytosol)
   Genes: (H_akashiwo_Contig1781_3_1 and H_akashiwo_Contig1502_4_1) or (H_akashiwo_Contig254_23_1) or (H_akashiwo_Contig293_7_1 and H_akashiwo_Contig293_5_1 and H_akashiwo_Contig384_6_1 and H_akashiwo_Contig384_4_1) or (H_akashiwo_Contig192_21_1) or (H_akashiwo_Contig2497_3_1) or (H_akashiwo_Contig347_9_2 and H_akashiwo_Contig572_12_1 and H_akashiwo_Contig438_5_1)

6. D-Glyceraldehyde-3-phosphate ketol-isomerase (TRIOSEPISOMERIZATION-RXN)
   D-glyceraldehyde 3-phosphate <=> glycerone phosphate  (cytosol)
   Genes: (H_akashiwo_Contig347_9_2 and H_akashiwo_Contig572_12_1 and H_akashiwo_Contig438_5_1) or (H_akashiwo_Contig492_11_1 and H_akashiwo_Contig23_39_1) or (H_akashiwo_Contig2497_3_1) or (H_akashiwo_Contig91_17_1)

Genes: H_akashiwo_Contig631_10_1, H_akashiwo_Contig569_16_1, H_akashiwo_Contig18_70_1, H_akashiwo_Contig755_15_1, H_akashiwo_Contig792_3_1, H_akashiwo_Contig53_22_1, H_akashiwo_Contig244_6_1, H_akashiwo_Contig732_4_1, H_akashiwo_Contig2_3_2, H_akashiwo_Contig9_42_1, H_akashiwo_Contig466_17_1, H_akashiwo_Contig206_12_1, H_akashiwo_Contig18_72_1, H_akashiwo_Contig2_192_1, H_akashiwo_Contig305_1_1, H_akashiwo_Contig305_2_1, H_akashiwo_Contig2062_4_1, H_akashiwo_Contig1629_12_1, H_akashiwo_Contig1629_13_1, H_akashiwo_Contig1873_3_1, H_akashiwo_Contig406_8_1, H_akashiwo_Contig1781_3_1, H_akashiwo_Contig1502_4_1, H_akashiwo_Contig254_23_1, H_akashiwo_Contig293_7_1, H_akashiwo_Contig293_5_1, H_akashiwo_Contig384_6_1, H_akashiwo_Contig384_4_1, H_akashiwo_Contig192_21_1, H_akashiwo_Contig2497_3_1, H_akashiwo_Contig347_9_2, H_akashiwo_Contig572_12_1, H_akashiwo_Contig438_5_1, H_akashiwo_Contig71_27_1, H_akashiwo_Contig694_24_1, H_akashiwo_Contig61_38_1, H_akashiwo_Contig900_10_1, H_akashiwo_Contig1483_3_1, H_akashiwo_Contig1189_5_1, H_akashiwo_Contig91_17_1, H_akashiwo_Contig202_10_1, H_akashiwo_Contig3_78_1, H_akashiwo_Contig3_76_1, H_akashiwo_Contig492_11_1, H_akashiwo_Contig23_39_1